One subsystem of phaeogem Chrysoparadoxa australica, a genome-scale metabolic model of Chrysoparadoxa australica: 5 reactions and 17 genes.

- H2O + diphosphate -> H+ + 2 phosphate in the cytosol. Pyrophosphate phosphohydrolase, encoded by (C_australica_Contig_1293_2_1) or (C_australica_Contig_986_4_1) or (C_australica_Contig_289_12_1) or (C_australica_Contig_1523_1_1) or (C_australica_Contig_504_8_6).
- (acetamidomethyl)phosphonate + ATP -> α-D-ribose 1-(acetamidomethylphosphonate) 5-triphosphate + adenine in the cytosol. RXN-17954, encoded by (C_australica_Contig_2092_1_1) or (C_australica_Contig_9716_1_1) or (C_australica_Contig_12423_1_1).
- adenine + 5-phospho-α-D-ribose 1-diphosphate -> AMP + diphosphate in the cytosol. AMP:pyrophosphate phosphoribosyltransferase, encoded by (C_australica_Contig_1576_1_5) or (C_australica_Contig_4003_3_1).
- α-D-ribose 1-(acetamidomethylphosphonate) 5-triphosphate + H2O -> α-D-ribose-1-(2-N-acetamidomethylphosphonate) 5-phosphate + diphosphate + H+ in the cytosol. RXN-17955, encoded by (C_australica_Contig_18443_1_1) or (C_australica_Contig_12457_1_1).
- 5-phospho-α-D-ribose 1,2-cyclic phosphate + H2O -> H+ + α-D-ribose 1,5-bisphosphate in the cytosol. phosphoribosyl 1,2-cyclic phosphodiesterase, encoded by (C_australica_Contig_266_3_6) or (C_australica_Contig_50_3_1) or (C_australica_Contig_50_3_1 and C_australica_Contig_11910_1_1) or (C_australica_Contig_11910_1_1) or (C_australica_Contig_15823_1_1) or (C_australica_Contig_7459_1_1).

Genes: C_australica_Contig_1576_1_5, C_australica_Contig_4003_3_1, C_australica_Contig_1293_2_1, C_australica_Contig_986_4_1, C_australica_Contig_289_12_1, C_australica_Contig_1523_1_1, C_australica_Contig_504_8_6, C_australica_Contig_2092_1_1, C_australica_Contig_9716_1_1, C_australica_Contig_12423_1_1, C_australica_Contig_18443_1_1, C_australica_Contig_12457_1_1, C_australica_Contig_266_3_6, C_australica_Contig_50_3_1, C_australica_Contig_11910_1_1, C_australica_Contig_15823_1_1, C_australica_Contig_7459_1_1

Subsystem: (aminomethyl)phosphonate degradation